# Terpenoid backbone biosynthesis - Streptomyces lunaelactis
KEGG pathway slk00900
Organism: Streptomyces lunaelactis (Prokaryotes > Bacteria > Actinomycetota > Streptomyces)
Derived from the reference map by orthology, which does not show that the pathway is active here.
Class: Metabolism > Metabolism of terpenoids and polyketides

[C5 isoprenoid biosynthesis, non-mevalonate pathway (module M00096, complete in this genome)]
1) D-Glyceraldehyde 3-phosphate + Pyruvate <=> 1-Deoxy-D-xylulose 5-phosphate. Pyruvate + D-Glyceraldehyde 3-phosphate <=> 1-Deoxy-D-xylulose 5-phosphate + CO2 (R05636, EC 2.2.1.7). Catalysed by 1-deoxy-D-xylulose-5-phosphate synthase: dxs (SLUN_30635), dxs (SLUN_34195).
2) 1-Deoxy-D-xylulose 5-phosphate => 2-C-Methyl-D-erythritol 4-phosphate. 2-C-Methyl-D-erythritol 4-phosphate + NADP+ <=> 1-Deoxy-D-xylulose 5-phosphate + NADPH + H+ (R05688, EC 1.1.1.267). Catalysed by 1-deoxy-D-xylulose-5-phosphate reductoisomerase: SLUN_28805.
3) 2-C-Methyl-D-erythritol 4-phosphate => 4-(Cytidine 5'-diphospho)-2-C-methyl-D-erythritol. 2-C-Methyl-D-erythritol 4-phosphate + CTP <=> 4-(Cytidine 5'-diphospho)-2-C-methyl-D-erythritol + Diphosphate (R05633, EC 2.7.7.60). Catalysed by 2-C-methyl-D-erythritol 4-phosphate cytidylyltransferase: SLUN_18095.
4) 4-(Cytidine 5'-diphospho)-2-C-methyl-D-erythritol => 2-Phospho-4-(cytidine 5'-diphospho)-2-C-methyl-D-erythritol. 4-(Cytidine 5'-diphospho)-2-C-methyl-D-erythritol + ATP <=> 2-Phospho-4-(cytidine 5'-diphospho)-2-C-methyl-D-erythritol + ADP (R05634, EC 2.7.1.148). Catalysed by 4-diphosphocytidyl-2-C-methyl-D-erythritol kinase: SLUN_16220.
5) 2-Phospho-4-(cytidine 5'-diphospho)-2-C-methyl-D-erythritol => 2-C-Methyl-D-erythritol 2,4-cyclodiphosphate. 2-Phospho-4-(cytidine 5'-diphospho)-2-C-methyl-D-erythritol <=> 2-C-Methyl-D-erythritol 2,4-cyclodiphosphate + CMP (R05637, EC 4.6.1.12). Catalysed by 2-C-methyl-D-erythritol 2,4-cyclodiphosphate synthase: SLUN_18090.
6) 2-C-Methyl-D-erythritol 2,4-cyclodiphosphate => 1-Hydroxy-2-methyl-2-butenyl 4-diphosphate. 2-C-Methyl-D-erythritol 2,4-cyclodiphosphate + 2 Reduced ferredoxin <=> 1-Hydroxy-2-methyl-2-butenyl 4-diphosphate + H2O + 2 Oxidized ferredoxin (R08689, EC 1.17.7.1). Catalysed by (E)-4-hydroxy-3-methylbut-2-enyl-diphosphate synthase: SLUN_28815, SLUN_34190. Alternatively: 1-Hydroxy-2-methyl-2-butenyl 4-diphosphate + H2O + Oxidized flavodoxin <=> 2-C-Methyl-D-erythritol 2,4-cyclodiphosphate + Reduced flavodoxin (R10859, EC 1.17.7.3). Catalysed by (E)-4-hydroxy-3-methylbut-2-enyl-diphosphate synthase: SLUN_28815, SLUN_34190.
7) 1-Hydroxy-2-methyl-2-butenyl 4-diphosphate => Isopentenyl diphosphate. 1-Hydroxy-2-methyl-2-butenyl 4-diphosphate + 2 Reduced ferredoxin + 2 H+ <=> Isopentenyl diphosphate + 2 Oxidized ferredoxin + H2O (R05884, EC 1.17.7.4). Catalysed by 4-hydroxy-3-methylbut-2-en-1-yl diphosphate reductase: SLUN_25735.
8) Isopentenyl diphosphate <=> Dimethylallyl diphosphate (R01123, EC 5.3.3.2). Catalysed by isopentenyl-diphosphate Delta-isomerase: SLUN_34100.

[C10-C20 isoprenoid biosynthesis, bacteria (module M00364, complete in this genome)]
1) Dimethylallyl diphosphate + Isopentenyl diphosphate => Geranyl diphosphate. Dimethylallyl diphosphate + Isopentenyl diphosphate <=> Diphosphate + Geranyl diphosphate (R01658, EC 2.5.1.1). Catalysed by geranylgeranyl diphosphate synthase, type I: SLUN_26610, SLUN_34170.
2) Geranyl diphosphate + Isopentenyl diphosphate => trans,trans-Farnesyl diphosphate. Geranyl diphosphate + Isopentenyl diphosphate <=> Diphosphate + trans,trans-Farnesyl diphosphate (R02003, EC 2.5.1.10). Catalysed by geranylgeranyl diphosphate synthase, type I: SLUN_26610, SLUN_34170.
3) trans,trans-Farnesyl diphosphate + Isopentenyl diphosphate => Geranylgeranyl diphosphate. trans,trans-Farnesyl diphosphate + Isopentenyl diphosphate <=> Diphosphate + Geranylgeranyl diphosphate (R02061, EC 2.5.1.29). Catalysed by geranylgeranyl diphosphate synthase, type I: SLUN_26610, SLUN_34170.

[Further reactions]
* Acetyl-CoA <=> Acetoacetyl-CoA. 2 Acetyl-CoA <=> CoA + Acetoacetyl-CoA (R00238, EC 2.3.1.9). Catalysed by acetyl-CoA C-acetyltransferase: SLUN_03025, SLUN_15890, SLUN_27255, SLUN_33970.
* trans-Anhydromevalonate 5-phosphate => Isopentenyl phosphate. trans-Anhydromevalonate 5-phosphate <=> Isopentenyl phosphate + CO2 (R12895, EC 4.1.1.126). Catalysed by flavin prenyltransferase: SLUN_21360, SLUN_23190.
* Geranyl diphosphate + Isopentenyl diphosphate => 2-cis,6-trans-Farnesyl diphosphate. Geranyl diphosphate + Isopentenyl diphosphate <=> 2-cis,6-trans-Farnesyl diphosphate + Diphosphate (R08528, EC 2.5.1.68). Catalysed by short-chain Z-isoprenyl diphosphate synthase: SLUN_25590.
* 1-Hydroxy-2-methyl-2-butenyl 4-diphosphate => Dimethylallyl diphosphate. Dimethylallyl diphosphate + 2 Oxidized ferredoxin + H2O <=> 1-Hydroxy-2-methyl-2-butenyl 4-diphosphate + 2 Reduced ferredoxin + 2 H+ (R08210, EC 1.17.7.4). Catalysed by 4-hydroxy-3-methylbut-2-en-1-yl diphosphate reductase: SLUN_25735.
* trans,trans-Farnesyl diphosphate => di-trans,poly-cis-Undecaprenyl diphosphate. trans,trans-Farnesyl diphosphate + 8 Isopentenyl diphosphate <=> di-trans,poly-cis-Undecaprenyl diphosphate + 8 Diphosphate (R06447, EC 2.5.1.31). Catalysed by undecaprenyl diphosphate synthase: SLUN_12730.

[Modules complete in this genome]
* C10-C20 isoprenoid biosynthesis, bacteria (M00364)
* C10-C20 isoprenoid biosynthesis, archaea (M00365)
* C5 isoprenoid biosynthesis, non-mevalonate pathway (M00096)
